Dioxin degradation - Oryzomicrobium terrae
KEGG pathway otr00621
Organism: Oryzomicrobium terrae (Prokaryotes > Bacteria > Betaproteobacteria > Oryzomicrobium)
Genes are placed on KEGG's reference pathway by orthology. The organism may not use every step.
Only part of this genome's gene assignments is listed here.
Class: Metabolism > Xenobiotics biodegradation and metabolism

Reactions
2-Hydroxymuconate <=> gamma-Oxalocrotonate (R03966, EC 5.3.2.6). Catalysed by 4-oxalocrotonate tautomerase: praC (OTERR_12180).
